MapMan bin: Phytohormone action > signalling peptides > NCRP (non-cysteine-rich-peptide) category > CLE-TDIF-peptide activity > TDIF-precursor polypeptide
Species: Brassica napus
Database: MapMan bin assignment (PLAZA 5.0)
Identifier: 11.10.1.9.1
Parent bin: Phytohormone action > signalling peptides > NCRP (non-cysteine-rich-peptide) category > CLE-TDIF-peptide activity

Genes assigned to this bin (8):
A03p43930, A04p26660, A07p07470, C04p13840, C04p64080, C07p11260, A05p10750, C03p54280
